A KEGG organism pathway
Organism: Schistosoma haematobium (urinary blood fluke) (Eukaryotes > Animals > other Protostomes > Flatworms)
Projected from a reference pathway through KEGG orthologs, so not all of it need apply to this organism.

Interactions and regulation (reference wiring, genes placed by orthology):
Dopamine activates DOP2R/DOP4.
Serotonin activates HTR7.
ATP/UTP/ADP activates P2RX4_1/P2RX4_4.
Porphyrin activates MS3_00009260 [TSPO].
Progesterone activates PGRMC2.
Progesterone activates PGRMC2.

Genes:
DOP2R (MS3_00001626): Dopamine D2-like receptor [K04145]
DOP4 (MS3_00007790): Dopamine receptor 4 [K04148]
HTR7 (MS3_00009829): 5-hydroxytryptamine receptor 7 [K04163]
NMUR1 (MS3_00003097): neuromedin U receptor [K05052]
AVPR1A (MS3_00007782): Arginine vasopressin receptor [K08376]
MS3_00002977: hypothetical protein [K04282]
P2RX4_1 (MS3_00005718): P2X purinoceptor 4, variant 2 [K05218]
P2RX4_4 (MS3_00006771): P2X purinoceptor 4 [K05218]
MS3_00009260: hypothetical protein [K05770]
PGRMC2 (MS3_00002001): Membrane-associated progesterone receptor component 2 [K17278]

This pathway is Neuroactive ligand-receptor interaction - Schistosoma haematobium (urinary blood fluke).
KEGG pathway shx04080
Class: Environmental Information Processing > Signaling molecules and interaction
